A KEGG organism pathway
Organism: Alkalitalea saponilacus (Prokaryotes > Bacteria > Bacteroidota > Alkalitalea)
The steps and any description are KEGG's general ones. This genome's genes are matched to them by orthology.
Only part of this genome's gene assignments is listed here.

Reaction sequence 1 (genes listed for only part of it):
1. Propanoyl-CoA => (S)-Methylmalonyl-CoA. Reaction R01859.
2. (S)-Methylmalonyl-CoA <=> (R)-Methylmalonyl-CoA. (R)-Methylmalonyl-CoA <=> (S)-Methylmalonyl-CoA (R02765, EC 5.1.99.1). Catalysed by methylmalonyl-CoA/ethylmalonyl-CoA epimerase: mce (CDL62_18140).
3. (R)-Methylmalonyl-CoA <=> Succinyl-CoA (R00833, EC 5.4.99.2). Catalysed by methylmalonyl-CoA mutase: CDL62_05665, CDL62_05675.

Further reactions:
* Oxaloacetate + Propanoyl-CoA <=> 2-Methylcitrate. 2-Methylcitrate + CoA <=> Propanoyl-CoA + Oxaloacetate + H2O (R00931, EC 2.3.3.5). Catalysed by 2-methylcitrate synthase: CDL62_05565.
* (Z)-But-2-ene-1,2,3-tricarboxylate <=> (2S,3R)-3-Hydroxybutane-1,2,3-tricarboxylate. (2S,3R)-3-Hydroxybutane-1,2,3-tricarboxylate <=> (Z)-But-2-ene-1,2,3-tricarboxylate + H2O (R04425, EC 4.2.1.99). Catalysed by aconitate hydratase A / 2-methylisocitrate dehydratase: CDL62_03160.
* Propanoate <=> Propanoyl-CoA. ATP + Propanoate + CoA <=> ADP + Orthophosphate + Propanoyl-CoA (R00920, EC 6.2.1.13). Catalysed by acetate---CoA ligase (ADP-forming): CDL62_01500.
* Propanoyl phosphate <=> Propanoyl-CoA. Propanoyl-CoA + Orthophosphate <=> Propanoyl phosphate + CoA (R00921, EC 2.3.1.8). Catalysed by phosphate acetyltransferase: CDL62_16325.
* 2-Oxobutanoate <=> Propanoyl-CoA. 2-Oxobutanoate + CoA <=> Propanoyl-CoA + Formate (R06987, EC 2.3.1.54). Catalysed by formate C-acetyltransferase: pflB (CDL62_08585).
* Thiamin diphosphate + 2-Oxobutanoate => 2-(alpha-Hydroxypropyl)thiamine diphosphate. 2-Oxobutanoate + Thiamin diphosphate <=> 2-(alpha-Hydroxypropyl)thiamine diphosphate + CO2 (R10996, EC 1.2.4.4). Catalysed by 2-oxoisovalerate dehydrogenase E1 component: CDL62_02175, CDL62_16610.
* 2-(alpha-Hydroxypropyl)thiamine diphosphate + Enzyme N6-(lipoyl)lysine <=> Enzyme N6-(S-propyldihydrolipoyl)lysine + Thiamin diphosphate (R10997, EC 1.2.4.4). Catalysed by 2-oxoisovalerate dehydrogenase E1 component: CDL62_02175, CDL62_16610.
* Enzyme N6-(dihydrolipoyl)lysine => Enzyme N6-(lipoyl)lysine. Enzyme N6-(dihydrolipoyl)lysine + NAD+ <=> Enzyme N6-(lipoyl)lysine + NADH + H+ (R07618, EC 1.8.1.4). Catalysed by dihydrolipoyl dehydrogenase: lpdA (CDL62_02180), lpdA (CDL62_02380), CDL62_04240.
* Propanoate <=> Propanoyl phosphate. ATP + Propanoate <=> ADP + Propanoyl phosphate (R01353, EC 2.7.2.1). Catalysed by acetate kinase: CDL62_16315.
* Acetyl-CoA => Malonyl-CoA. ATP + Acetyl-CoA + HCO3- <=> ADP + Orthophosphate + Malonyl-CoA (R00742, EC 6.4.1.2). Catalysed by acetyl-CoA carboxylase, biotin carboxylase subunit: accC (CDL62_16100).
* Succinate <=> Succinyl-CoA. ATP + Succinate + CoA <=> ADP + Orthophosphate + Succinyl-CoA (R00405, EC 6.2.1.5). Catalysed by succinyl-CoA synthetase alpha subunit: CDL62_16250; succinyl-CoA synthetase beta subunit: CDL62_02350.
* (S)-Lactaldehyde <=> Methylglyoxal. (S)-Lactaldehyde + NADP+ <=> Methylglyoxal + NADPH + H+ (R02260, EC 1.1.1.283). Catalysed by methylglyoxal/glyoxal reductase: CDL62_17695.

This pathway is Propanoate metabolism - Alkalitalea saponilacus.
KEGG pathway asx00640
Class: Metabolism > Carbohydrate metabolism
